# Phosphotransferase system (PTS) - Corynebacterium doosanense
KEGG pathway cdo02060
Organism: Corynebacterium doosanense (Prokaryotes > Bacteria > Actinomycetota > Corynebacterium)
Derived from the reference map by orthology, which does not show that the pathway is active here.
Class: Environmental Information Processing > Membrane transport

Interactions and regulation (reference wiring, genes placed by orthology)
* CDOO_08470 [ptsI] activates CDOO_08485 [ptsH] by phosphorylation.
* CDOO_08485 [ptsH] activates CDOO_02645 [bglF]/CDOO_06765 [bglF] by phosphorylation.
* CDOO_02645 [bglF]/CDOO_06765 [bglF] is linked to Arbutin 6-phosphate/Salicin 6-phosphate (relation type not given).
* CDOO_08485 [ptsH] activates CDOO_08480 [fruA] by phosphorylation.
* CDOO_08475 [fruK] is linked to beta-D-Fructose 1,6-bisphosphate (relation type not given).
* Arbutin/Salicin is linked to CDOO_02645 [bglF]/CDOO_06765 [bglF] (relation type not given).

Genes
* CDOO_08470: phosphoenolpyruvate-protein phosphotransferase [K08483; EC 2.7.3.9]
* CDOO_08485: serine kinase [K02784]
* CDOO_02645: PTS beta-glucoside transporter subunit IIABC [K02757; EC 2.7.1.-]
* CDOO_06765: PTS mannose transporter subunit IIABC [K02757; EC 2.7.1.-]
* CDOO_08480: PTS lactose transporter subunit IIC [K02770; EC 2.7.1.202]
* CDOO_08475: phosphofructokinase [K00882; EC 2.7.1.56]
